Central Metabolism in Mycoplasma gallisepticum str R low
Subsystem of EMBL GEMs Mycoplasma gallisepticum str R low, a genome-scale metabolic model of Mycoplasma gallisepticum str R low. It holds 3 reactions and 1 gene.
The model file names no subsystems; reactions are grouped by the subsystem or pathway that their identifiers have in BiGG, VMH, KEGG or MetaCyc, so a group may be only a fragment of its pathway.

1. Isobutyryl-CoA mutase (IBTMr), EC 5.4.99.13
   Butanoyl-CoA <=> Isobutyryl-CoA  (cytosol)

2. 3-oxoacid CoA-transferase (Succinyl-CoA: acetoacetate) (OCOAT1), EC 2.8.3.5
   Acetoacetate + Succinyl-CoA => Acetoacetyl-CoA + Succinate  (cytosol)
   Genes: WP_011113350.1

3. Ribulose-bisphosphate carboxylase (RBPC), EC 4.1.1.39
   CO2 + H2O + D-Ribulose 1,5-bisphosphate => 2 3-Phospho-D-glycerate + 2 H+  (cytosol)